Amino sugar and nucleotide sugar metabolism - Oncorhynchus masou masou (cherry salmon)
KEGG pathway omm00520
Organism: Oncorhynchus masou masou (cherry salmon) (Eukaryotes > Animals > Fishes > other Teleostei)
Genes are placed on KEGG's reference pathway by orthology. The organism may not use every step.
Class: Metabolism > Glycan biosynthesis and metabolism

UDP-GlcNAc biosynthesis, eukaryotes, Fru-6P => UDP-GlcNAc (module M00892, complete in this genome)
(1) D-Fructose 6-phosphate => D-Glucosamine 6-phosphate. L-Glutamine + D-Fructose 6-phosphate <=> L-Glutamate + D-Glucosamine 6-phosphate (R00768, EC 2.6.1.16). Catalysed by glutamine---fructose-6-phosphate transaminase (isomerizing): 135514112, 135526219, 135541461, 135544089, 135545724.
(2) D-Glucosamine 6-phosphate => N-Acetyl-D-glucosamine 6-phosphate. Acetyl-CoA + D-Glucosamine 6-phosphate <=> CoA + N-Acetyl-D-glucosamine 6-phosphate (R02058, EC 2.3.1.4). Catalysed by glucosamine-phosphate N-acetyltransferase: gnpnat1 (135526136).
(3) N-Acetyl-D-glucosamine 6-phosphate <=> N-Acetyl-alpha-D-glucosamine 1-phosphate (R08193, EC 5.4.2.3). Catalysed by phosphoacetylglucosamine mutase: pgm3 (135557682).
(4) N-Acetyl-alpha-D-glucosamine 1-phosphate => UDP-N-acetyl-alpha-D-glucosamine. UTP + N-Acetyl-alpha-D-glucosamine 1-phosphate <=> Diphosphate + UDP-N-acetyl-alpha-D-glucosamine (R00416, EC 2.7.7.23). Catalysed by UDP-N-acetylglucosamine/UDP-N-acetylgalactosamine diphosphorylase: 135513037, uap1l1 (135518271), 135556286.

UDP-Glc biosynthesis, Glc => UDP-Glc (module M00549, complete in this genome)
(1) alpha-D-Glucose => alpha-D-Glucose 6-phosphate. ATP + alpha-D-Glucose <=> ADP + alpha-D-Glucose 6-phosphate (R01786, EC 2.7.1.1, 2.7.1.2). Catalysed by hexokinase: 135512118, hkdc1 (135512119), 135513911, 135523434, 135523618, 135538049, 135543529, 135548639; glucokinase: 135513851, 135544458.
(2) alpha-D-Glucose 6-phosphate <=> D-Glucose 1-phosphate. D-Glucose 1-phosphate <=> alpha-D-Glucose 6-phosphate (R00959, EC 5.4.2.2). Catalysed by phosphoglucomutase: 135508260, pgm1 (135511770), 135556175; phosphoglucomutase / phosphopentomutase: 135535842.
(3) D-Glucose 1-phosphate <=> UDP-glucose. UTP + D-Glucose 1-phosphate <=> Diphosphate + UDP-glucose (R00289, EC 2.7.7.9). Catalysed by UTP--glucose-1-phosphate uridylyltransferase: 135522319, 135536549, 135539379.

GDP-Man biosynthesis, Man => GDP-Man (module M01015, complete in this genome)
(1) D-Mannose => D-Mannose 6-phosphate. ATP + D-Mannose <=> ADP + D-Mannose 6-phosphate (R01326, EC 2.7.1.1). Catalysed by hexokinase: 135512118, hkdc1, 135513911, 135523434, 135523618, 135538049, 135543529, 135548639.
(2) D-Mannose 6-phosphate <=> D-Mannose 1-phosphate (R01818, EC 5.4.2.8). Catalysed by phosphomannomutase: 135507238, 135507243, 135554207, 135555556.
(3) D-Mannose 1-phosphate <=> GDP-mannose. GTP + D-Mannose 1-phosphate <=> Diphosphate + GDP-mannose (R00885, EC 2.7.7.13). Catalysed by mannose-1-phosphate guanylyltransferase: 135519708, gmppb (135541318), 135547144.

UDP-Gal biosynthesis, Gal => UDP-Gal (module M00554, complete in this genome)
(1) alpha-D-Galactose => alpha-D-Galactose 1-phosphate. ATP + alpha-D-Galactose <=> ADP + alpha-D-Galactose 1-phosphate (R01092, EC 2.7.1.6). Catalysed by galactokinase: galk1 (135505192).
(2) alpha-D-Galactose 1-phosphate <=> UDP-alpha-D-galactose. UDP-glucose + alpha-D-Galactose 1-phosphate <=> D-Glucose 1-phosphate + UDP-alpha-D-galactose (R00955, EC 2.7.7.12). Catalysed by UDPglucose--hexose-1-phosphate uridylyltransferase: galt (135548022).

GDP-L-Fuc biosynthesis, L-Fuc => GDP-L-Fuc (module M01001, complete in this genome)
(1) L-Fucose => L-Fucose 1-phosphate. ATP + L-Fucose <=> ADP + L-Fucose 1-phosphate (R03161, EC 2.7.1.52). Catalysed by fucokinase: 135509722.
(2) L-Fucose 1-phosphate <=> GDP-L-fucose. GTP + L-Fucose 1-phosphate <=> Diphosphate + GDP-L-fucose (R01951, EC 2.7.7.30). Catalysed by fucose-1-phosphate guanylyltransferase: fpgt (135512568).

UDP-Xyl/L-Ara biosynthesis, UDP-Glc => UDP-Xyl => UDP-L-Ala (module M00997, partly present)
(1) UDP-glucose => UDP-glucuronate. UDP-glucose + H2O + 2 NAD+ <=> UDP-glucuronate + 2 NADH + 2 H+ (R00286, EC 1.1.1.22). Catalysed by UDPglucose 6-dehydrogenase: 135506614, ugdh (135533625), 135544170, 135550315.
(2) UDP-glucuronate => UDP-D-xylose. UDP-glucuronate <=> UDP-D-xylose + CO2 (R01384, EC 4.1.1.35). Catalysed by UDP-glucuronate decarboxylase: uxs1 (135519017).
(3) UDP-D-xylose <=> UDP-L-arabinose. Reaction R01473. No gene is listed for this step.

Further reactions
* N-Acetyl-alpha-D-galactosamine 1-phosphate <=> UDP-N-acetyl-D-galactosamine. UTP + N-Acetyl-alpha-D-galactosamine 1-phosphate <=> Diphosphate + UDP-N-acetyl-D-galactosamine (R10183, EC 2.7.7.83). Catalysed by UDP-N-acetylglucosamine/UDP-N-acetylgalactosamine diphosphorylase: 135513037, uap1l1, 135556286.
* N-Acetyl-D-glucosamine => N-Acetyl-D-glucosamine 6-phosphate. ATP + N-Acetyl-D-glucosamine <=> ADP + N-Acetyl-D-glucosamine 6-phosphate (R01201, EC 2.7.1.59). Catalysed by N-acetylglucosamine kinase: nagk (135510285).
* D-Fructose 6-phosphate <=> D-Mannose 6-phosphate. D-Mannose 6-phosphate <=> D-Fructose 6-phosphate (R00772, EC 5.3.1.8). Catalysed by mannose-6-phosphate isomerase: mpi (135509643).
* UDP-glucose <=> UDP-alpha-D-galactose (R00291, EC 5.1.3.2). Catalysed by UDP-glucose 4-epimerase: 135508320, 135525983.
* D-Glucuronate => D-Glucuronate 1-phosphate. ATP + D-Glucuronate <=> ADP + D-Glucuronate 1-phosphate (R01476, EC 2.7.1.43). Catalysed by glucuronokinase: gkup (135546299).
* D-Glucosamine 6-phosphate => D-Fructose 6-phosphate. D-Glucosamine 6-phosphate + H2O <=> D-Fructose 6-phosphate + Ammonia (R00765, EC 3.5.99.6). Catalysed by glucosamine-6-phosphate deaminase: 135508091, 135526719.
* UDP-N-acetyl-alpha-D-glucosamine => Chitin. UDP-N-acetyl-alpha-D-glucosamine + Chitin <=> UDP + Chitin (R02335, EC 2.4.1.16). Catalysed by chitin synthase: 135512131, 135523447, 135549087.
* Chitin => N-Acetyl-D-glucosamine. Chitin + H2O <=> N-Acetyl-D-glucosamine + Chitin (R01206, EC 3.2.1.14). Catalysed by chitinase: 135504247, 135510725, 135527078, 135527089, 135528240, 135528345, 135529199, 135539742, 135539743, 135541033, 135541034.
* N-Acetyl-D-glucosamine <=> N-Acetyl-D-mannosamine (R01207, EC 5.1.3.8). Catalysed by N-acylglucosamine 2-epimerase: renbp (135528555).
* N-Acetyl-D-mannosamine => N-Acetyl-D-mannosamine 6-phosphate. ATP + N-Acetyl-D-mannosamine <=> ADP + N-Acetyl-D-mannosamine 6-phosphate (R02705, EC 2.7.1.60). Catalysed by bifunctional UDP-N-acetylglucosamine 2-epimerase / N-acetylmannosamine kinase: 135506835, 135508570, 135533565.
* N-Acetyl-D-glucosamine 6-phosphate => D-Glucosamine 6-phosphate. N-Acetyl-D-glucosamine 6-phosphate + H2O <=> D-Glucosamine 6-phosphate + Acetate (R02059, EC 3.5.1.25). Catalysed by N-acetylglucosamine-6-phosphate deacetylase: amdhd2 (135556040).
* D-Glucosamine => D-Glucosamine 6-phosphate. ATP + D-Glucosamine <=> ADP + D-Glucosamine 6-phosphate (R01961, EC 2.7.1.1). Catalysed by hexokinase: 135512118, hkdc1, 135513911, 135523434, 135523618, 135538049, 135543529, 135548639.
* Chitin => Chitobiose. Chitin + H2O <=> Chitobiose + Chitin (R02334, EC 3.2.1.14). Catalysed by chitinase: 135504247, 135510725, 135527078, 135527089, 135528240, 135528345, 135529199, 135539742, 135539743, 135541033, 135541034.
* Chitobiose => N-Acetyl-D-glucosamine. Chitobiose + H2O <=> 2 N-Acetyl-D-glucosamine (R00022, EC 3.2.1.52). Catalysed by hexosaminidase: 135508867, 135508869, 135518177, 135544538.
* alpha-D-Glucose 6-phosphate <=> beta-D-Fructose 6-phosphate (R02740, EC 5.3.1.9). Catalysed by glucose-6-phosphate isomerase: gpia (135509065), 135550886, 135557404.
* alpha-D-Glucose 6-phosphate <=> D-Fructose 6-phosphate (R13199, EC 5.3.1.9). Catalysed by glucose-6-phosphate isomerase: gpia, 135550886, 135557404.
* D-Fructose => D-Fructose 6-phosphate. ATP + D-Fructose <=> ADP + D-Fructose 6-phosphate (R00760, EC 2.7.1.1). Catalysed by hexokinase: 135512118, hkdc1, 135513911, 135523434, 135523618, 135538049, 135543529, 135548639.
* N-Acetyl-D-galactosamine => N-Acetyl-alpha-D-galactosamine 1-phosphate. N-Acetyl-D-galactosamine + ATP <=> N-Acetyl-alpha-D-galactosamine 1-phosphate + ADP (R08967, EC 2.7.1.157). Catalysed by N-acetylgalactosamine kinase: galk2 (135508934).

Modules complete in this genome
* UDP-Glc biosynthesis, Glc => UDP-Glc (M00549)
* UDP-Gal biosynthesis, Gal => UDP-Gal (M00554)
* UDP-GlcNAc biosynthesis, eukaryotes, Fru-6P => UDP-GlcNAc (M00892)
* UDP-GlcNAc biosynthesis, GlcNAc => UDP-GlcNAc (M01003)
* GDP-Man biosynthesis, Man => GDP-Man (M01015)
* GDP-L-Fuc biosynthesis, L-Fuc => GDP-L-Fuc (M01001)
* GDP-Man biosynthesis, Fru-6P => GDP-Man (M01000)
